Organism: Fragaria vesca
Source: PlantRegMap (part 2 of 2)
Method: promoter scan with the factor's binding motif, no further support

Genes with the motif in their promoter, continued:
gene32300-v1.0-hybrid, gene24579-v1.0-hybrid, gene18265-v1.0-hybrid, gene17389-v1.0-hybrid, gene06085-v1.0-hybrid, gene34380-v1.0-hybrid, gene15169-v1.0-hybrid, gene10359-v1.0-hybrid, gene34858-v1.0-hybrid, gene22333-v1.0-hybrid, gene26516-v1.0-hybrid, gene28829-v1.0-hybrid, gene11324-v1.0-hybrid, gene17527-v1.0-hybrid, gene07041-v1.0-hybrid, gene10792-v1.0-hybrid, gene21214-v1.0-hybrid, gene21138-v1.0-hybrid, gene25030-v1.0-hybrid, gene24553-v1.0-hybrid, gene14894-v1.0-hybrid, gene06824-v1.0-hybrid, gene29409-v1.0-hybrid, gene21681-v1.0-hybrid, gene00226-v1.0-hybrid,
gene20414-v1.0-hybrid, gene21833-v1.0-hybrid, gene05111-v1.0-hybrid, gene08971-v1.0-hybrid, gene04557-v1.0-hybrid, gene08819-v1.0-hybrid, gene13371-v1.0-hybrid, gene09436-v1.0-hybrid, gene00741-v1.0-hybrid, gene01248-v1.0-hybrid, gene09186-v1.0-hybrid, gene09156-v1.0-hybrid, gene11175-v1.0-hybrid, gene07991-v1.0-hybrid, gene09512-v1.0-hybrid, gene11399-v1.0-hybrid, gene21504-v1.0-hybrid, gene18084-v1.0-hybrid, gene30954-v1.0-hybrid, gene15881-v1.0-hybrid, gene05224-v1.0-hybrid, gene02384-v1.0-hybrid, gene34315-v1.0-hybrid, gene12049-v1.0-hybrid, gene10731-v1.0-hybrid,
gene21250-v1.0-hybrid, gene28957-v1.0-hybrid, gene20712-v1.0-hybrid, gene22421-v1.0-hybrid, gene34136-v1.0-hybrid, gene02317-v1.0-hybrid, gene09795-v1.0-hybrid, gene18365-v1.0-hybrid, gene04448-v1.0-hybrid, gene18460-v1.0-hybrid, gene29900-v1.0-hybrid, gene03327-v1.0-hybrid, gene05388-v1.0-hybrid, gene05617-v1.0-hybrid, gene23583-v1.0-hybrid, gene08446-v1.0-hybrid, gene28302-v1.0-hybrid, gene17887-v1.0-hybrid, gene15399-v1.0-hybrid, gene09213-v1.0-hybrid, gene18188-v1.0-hybrid, gene29550-v1.0-hybrid, gene24761-v1.0-hybrid, gene23400-v1.0-hybrid, gene09220-v1.0-hybrid,
gene04340-v1.0-hybrid, gene10839-v1.0-hybrid, gene19896-v1.0-hybrid, gene31940-v1.0-hybrid, gene14038-v1.0-hybrid, gene31112-v1.0-hybrid, gene31238-v1.0-hybrid, gene21091-v1.0-hybrid, gene18944-v1.0-hybrid, gene30559-v1.0-hybrid, gene34217-v1.0-hybrid, gene14185-v1.0-hybrid, gene08391-v1.0-hybrid, gene04464-v1.0-hybrid, gene07392-v1.0-hybrid, gene21813-v1.0-hybrid, gene28741-v1.0-hybrid, gene31261-v1.0-hybrid, gene30138-v1.0-hybrid, gene26005-v1.0-hybrid, gene12669-v1.0-hybrid, gene28192-v1.0-hybrid, gene04259-v1.0-hybrid, gene07331-v1.0-hybrid, gene10153-v1.0-hybrid,
gene22264-v1.0-hybrid, gene08932-v1.0-hybrid, gene28238-v1.0-hybrid, gene05075-v1.0-hybrid, gene16888-v1.0-hybrid, gene17185-v1.0-hybrid, gene23656-v1.0-hybrid, gene17096-v1.0-hybrid, gene15451-v1.0-hybrid, gene05977-v1.0-hybrid, gene34370-v1.0-hybrid, gene06419-v1.0-hybrid, gene11127-v1.0-hybrid, gene23451-v1.0-hybrid, gene23078-v1.0-hybrid, gene11964-v1.0-hybrid, gene23032-v1.0-hybrid, gene30193-v1.0-hybrid, gene13703-v1.0-hybrid, gene30250-v1.0-hybrid, gene10970-v1.0-hybrid, gene31549-v1.0-hybrid, gene21916-v1.0-hybrid, gene32678-v1.0-hybrid, gene17960-v1.0-hybrid,
gene32692-v1.0-hybrid, gene07702-v1.0-hybrid, gene32647-v1.0-hybrid, gene09958-v1.0-hybrid, gene01958-v1.0-hybrid, gene01201-v1.0-hybrid, gene04503-v1.0-hybrid, gene32231-v1.0-hybrid, gene25303-v1.0-hybrid, gene02432-v1.0-hybrid, gene13961-v1.0-hybrid, gene03321-v1.0-hybrid, gene12829-v1.0-hybrid, gene16075-v1.0-hybrid, gene33887-v1.0-hybrid, gene09794-v1.0-hybrid, gene17162-v1.0-hybrid, gene24851-v1.0-hybrid, gene28421-v1.0-hybrid, gene29061-v1.0-hybrid, gene08527-v1.0-hybrid, gene13952-v1.0-hybrid, gene12422-v1.0-hybrid, gene12980-v1.0-hybrid, gene26398-v1.0-hybrid,
gene26135-v1.0-hybrid, gene02294-v1.0-hybrid, gene13545-v1.0-hybrid, gene12895-v1.0-hybrid, gene16434-v1.0-hybrid, gene18505-v1.0-hybrid, gene24367-v1.0-hybrid, gene09573-v1.0-hybrid, gene05040-v1.0-hybrid, gene27795-v1.0-hybrid, gene05002-v1.0-hybrid, gene29519-v1.0-hybrid, gene14884-v1.0-hybrid, gene25924-v1.0-hybrid, gene01581-v1.0-hybrid, gene02129-v1.0-hybrid, gene17950-v1.0-hybrid, gene27830-v1.0-hybrid, gene08730-v1.0-hybrid, gene29603-v1.0-hybrid, gene16717-v1.0-hybrid, gene02021-v1.0-hybrid, gene29860-v1.0-hybrid, gene28229-v1.0-hybrid, gene06731-v1.0-hybrid,
gene28913-v1.0-hybrid, gene25686-v1.0-hybrid, gene00197-v1.0-hybrid, gene21252-v1.0-hybrid, gene24931-v1.0-hybrid, gene05834-v1.0-hybrid, gene27972-v1.0-hybrid, gene13351-v1.0-hybrid, gene09732-v1.0-hybrid, gene32138-v1.0-hybrid, gene06890-v1.0-hybrid, gene02254-v1.0-hybrid, gene31718-v1.0-hybrid, gene08374-v1.0-hybrid, gene20550-v1.0-hybrid, gene27601-v1.0-hybrid, gene31379-v1.0-hybrid, gene34253-v1.0-hybrid, gene10138-v1.0-hybrid, gene28830-v1.0-hybrid, gene32022-v1.0-hybrid, gene29268-v1.0-hybrid, gene09377-v1.0-hybrid, gene18799-v1.0-hybrid, gene12373-v1.0-hybrid,
gene03577-v1.0-hybrid, gene09848-v1.0-hybrid, gene11205-v1.0-hybrid, gene03862-v1.0-hybrid, gene16498-v1.0-hybrid, gene08056-v1.0-hybrid, gene06410-v1.0-hybrid, gene03739-v1.0-hybrid, gene02140-v1.0-hybrid, gene10651-v1.0-hybrid, gene28164-v1.0-hybrid, gene11407-v1.0-hybrid, gene21565-v1.0-hybrid, gene28857-v1.0-hybrid, gene19602-v1.0-hybrid, gene17021-v1.0-hybrid, gene06078-v1.0-hybrid, gene34462-v1.0-hybrid, gene23403-v1.0-hybrid, gene23475-v1.0-hybrid, gene24230-v1.0-hybrid, gene10204-v1.0-hybrid, gene31846-v1.0-hybrid, gene15718-v1.0-hybrid, gene22889-v1.0-hybrid,
gene09201-v1.0-hybrid, gene00542-v1.0-hybrid, gene29143-v1.0-hybrid, gene24439-v1.0-hybrid, gene33816-v1.0-hybrid, gene03350-v1.0-hybrid, gene29116-v1.0-hybrid, gene25537-v1.0-hybrid, gene28971-v1.0-hybrid, gene08841-v1.0-hybrid, gene23632-v1.0-hybrid, gene12205-v1.0-hybrid, gene11216-v1.0-hybrid, gene01978-v1.0-hybrid, gene28511-v1.0-hybrid, gene07994-v1.0-hybrid, gene06152-v1.0-hybrid, gene22052-v1.0-hybrid, gene16685-v1.0-hybrid, gene21225-v1.0-hybrid, gene01709-v1.0-hybrid, gene21074-v1.0-hybrid, gene15639-v1.0-hybrid, gene17461-v1.0-hybrid, gene34788-v1.0-hybrid,
gene11095-v1.0-hybrid, gene05499-v1.0-hybrid, gene32633-v1.0-hybrid, gene10292-v1.0-hybrid, gene06020-v1.0-hybrid, gene04485-v1.0-hybrid, gene12059-v1.0-hybrid, gene12970-v1.0-hybrid, gene34161-v1.0-hybrid, gene10098-v1.0-hybrid, gene05868-v1.0-hybrid, gene30090-v1.0-hybrid, gene00190-v1.0-hybrid, gene21544-v1.0-hybrid, gene09412-v1.0-hybrid, gene24849-v1.0-hybrid, gene16280-v1.0-hybrid, gene32120-v1.0-hybrid, gene03590-v1.0-hybrid, gene02596-v1.0-hybrid, gene00730-v1.0-hybrid, gene02145-v1.0-hybrid, gene14364-v1.0-hybrid, gene11282-v1.0-hybrid, gene31135-v1.0-hybrid,
gene26306-v1.0-hybrid, gene20457-v1.0-hybrid, gene14762-v1.0-hybrid, gene21612-v1.0-hybrid, gene21305-v1.0-hybrid, gene31759-v1.0-hybrid, gene27903-v1.0-hybrid, gene16587-v1.0-hybrid, gene19762-v1.0-hybrid, gene06636-v1.0-hybrid, gene16458-v1.0-hybrid, gene02402-v1.0-hybrid, gene22679-v1.0-hybrid, gene04872-v1.0-hybrid, gene18698-v1.0-hybrid, gene07044-v1.0-hybrid, gene15952-v1.0-hybrid, gene12934-v1.0-hybrid, gene28336-v1.0-hybrid, gene28069-v1.0-hybrid, gene06371-v1.0-hybrid, gene35100-v1.0-hybrid, gene02524-v1.0-hybrid, gene25571-v1.0-hybrid, gene28437-v1.0-hybrid,
gene08163-v1.0-hybrid, gene20181-v1.0-hybrid, gene16966-v1.0-hybrid, gene27194-v1.0-hybrid, gene20378-v1.0-hybrid, gene20236-v1.0-hybrid, gene01349-v1.0-hybrid, gene31302-v1.0-hybrid, gene13800-v1.0-hybrid, gene25457-v1.0-hybrid, gene31738-v1.0-hybrid, gene24856-v1.0-hybrid, gene20597-v1.0-hybrid, gene16408-v1.0-hybrid, gene04186-v1.0-hybrid, gene25748-v1.0-hybrid, gene20691-v1.0-hybrid, gene35123-v1.0-hybrid, gene26340-v1.0-hybrid, gene13968-v1.0-hybrid, gene20992-v1.0-hybrid, gene10034-v1.0-hybrid, gene10062-v1.0-hybrid, gene12143-v1.0-hybrid, gene09249-v1.0-hybrid,
gene28636-v1.0-hybrid, gene16835-v1.0-hybrid, gene04815-v1.0-hybrid, gene09278-v1.0-hybrid, gene18140-v1.0-hybrid, gene23130-v1.0-hybrid, gene25737-v1.0-hybrid, gene17646-v1.0-hybrid, gene14784-v1.0-hybrid, gene01504-v1.0-hybrid, gene00438-v1.0-hybrid, gene20258-v1.0-hybrid, gene17696-v1.0-hybrid, gene31978-v1.0-hybrid, gene16174-v1.0-hybrid, gene09145-v1.0-hybrid, gene01952-v1.0-hybrid, gene06167-v1.0-hybrid, gene21139-v1.0-hybrid, gene13632-v1.0-hybrid, gene30442-v1.0-hybrid, gene14446-v1.0-hybrid, gene24046-v1.0-hybrid, gene31477-v1.0-hybrid, gene30958-v1.0-hybrid,
gene29321-v1.0-hybrid, gene23495-v1.0-hybrid, gene03601-v1.0-hybrid, gene18825-v1.0-hybrid, gene01552-v1.0-hybrid, gene01580-v1.0-hybrid, gene35223-v1.0-hybrid, gene24222-v1.0-hybrid, gene05754-v1.0-hybrid, gene16573-v1.0-hybrid, gene00588-v1.0-hybrid, gene21930-v1.0-hybrid, gene19895-v1.0-hybrid, gene17086-v1.0-hybrid, gene18157-v1.0-hybrid, gene12371-v1.0-hybrid, gene20692-v1.0-hybrid, gene20338-v1.0-hybrid, gene17728-v1.0-hybrid, gene20610-v1.0-hybrid, gene23956-v1.0-hybrid, gene16109-v1.0-hybrid, gene27344-v1.0-hybrid, gene07395-v1.0-hybrid, gene13130-v1.0-hybrid,
gene18141-v1.0-hybrid, gene10664-v1.0-hybrid, gene00411-v1.0-hybrid, gene28566-v1.0-hybrid, gene24976-v1.0-hybrid, gene30259-v1.0-hybrid, gene12723-v1.0-hybrid, gene02199-v1.0-hybrid, gene01512-v1.0-hybrid, gene15608-v1.0-hybrid, gene11773-v1.0-hybrid, gene24284-v1.0-hybrid, gene34744-v1.0-hybrid, gene09176-v1.0-hybrid, gene00704-v1.0-hybrid, gene25198-v1.0-hybrid, gene12343-v1.0-hybrid, gene22501-v1.0-hybrid, gene16026-v1.0-hybrid, gene18225-v1.0-hybrid, gene06457-v1.0-hybrid, gene27243-v1.0-hybrid, gene10679-v1.0-hybrid, gene22325-v1.0-hybrid, gene10410-v1.0-hybrid,
gene02454-v1.0-hybrid, gene12408-v1.0-hybrid, gene27845-v1.0-hybrid, gene16583-v1.0-hybrid, gene07701-v1.0-hybrid, gene25925-v1.0-hybrid, gene19254-v1.0-hybrid, gene25456-v1.0-hybrid, gene27988-v1.0-hybrid, gene23040-v1.0-hybrid, gene23928-v1.0-hybrid, gene13420-v1.0-hybrid, gene34425-v1.0-hybrid, gene12479-v1.0-hybrid, gene09255-v1.0-hybrid, gene24501-v1.0-hybrid, gene17038-v1.0-hybrid, gene17978-v1.0-hybrid, gene29193-v1.0-hybrid, gene15419-v1.0-hybrid, gene27942-v1.0-hybrid, gene21006-v1.0-hybrid, gene11018-v1.0-hybrid, gene18252-v1.0-hybrid, gene07072-v1.0-hybrid,
gene13988-v1.0-hybrid, gene26787-v1.0-hybrid, gene13421-v1.0-hybrid, gene17392-v1.0-hybrid, gene12529-v1.0-hybrid, gene07556-v1.0-hybrid, gene18881-v1.0-hybrid, gene06509-v1.0-hybrid, gene25442-v1.0-hybrid, gene31334-v1.0-hybrid, gene25802-v1.0-hybrid, gene29045-v1.0-hybrid, gene20680-v1.0-hybrid, gene10739-v1.0-hybrid, gene08585-v1.0-hybrid, gene25995-v1.0-hybrid, gene09625-v1.0-hybrid, gene12149-v1.0-hybrid, gene19677-v1.0-hybrid, gene23515-v1.0-hybrid, gene16817-v1.0-hybrid, gene29945-v1.0-hybrid, gene18363-v1.0-hybrid, gene21947-v1.0-hybrid, gene14094-v1.0-hybrid,
gene05841-v1.0-hybrid, gene16405-v1.0-hybrid, gene22775-v1.0-hybrid, gene12932-v1.0-hybrid, gene24158-v1.0-hybrid, gene22747-v1.0-hybrid, gene32528-v1.0-hybrid, gene14259-v1.0-hybrid, gene10775-v1.0-hybrid, gene13734-v1.0-hybrid, gene08295-v1.0-hybrid, gene25716-v1.0-hybrid, gene02550-v1.0-hybrid, gene08581-v1.0-hybrid, gene24951-v1.0-hybrid, gene21526-v1.0-hybrid, gene12511-v1.0-hybrid, gene32107-v1.0-hybrid, gene09369-v1.0-hybrid, gene30067-v1.0-hybrid, gene23965-v1.0-hybrid, gene09056-v1.0-hybrid, gene17566-v1.0-hybrid, gene13790-v1.0-hybrid, gene22450-v1.0-hybrid,
gene18482-v1.0-hybrid, gene03725-v1.0-hybrid, gene27137-v1.0-hybrid, gene26159-v1.0-hybrid, gene04500-v1.0-hybrid, gene22819-v1.0-hybrid, gene21391-v1.0-hybrid, gene11762-v1.0-hybrid, gene19155-v1.0-hybrid, gene14933-v1.0-hybrid, gene21500-v1.0-hybrid, gene11469-v1.0-hybrid, gene05768-v1.0-hybrid, gene31730-v1.0-hybrid, gene06514-v1.0-hybrid, gene17963-v1.0-hybrid, gene22861-v1.0-hybrid, gene13433-v1.0-hybrid, gene25153-v1.0-hybrid, gene07961-v1.0-hybrid, gene22989-v1.0-hybrid, gene15289-v1.0-hybrid, gene18350-v1.0-hybrid, gene34443-v1.0-hybrid, gene30194-v1.0-hybrid,
gene27823-v1.0-hybrid, gene03087-v1.0-hybrid, gene30868-v1.0-hybrid, gene25882-v1.0-hybrid, gene32172-v1.0-hybrid, gene21361-v1.0-hybrid, gene16634-v1.0-hybrid, gene22758-v1.0-hybrid, gene27045-v1.0-hybrid, gene06561-v1.0-hybrid, gene25536-v1.0-hybrid, gene11278-v1.0-hybrid, gene32346-v1.0-hybrid, gene04813-v1.0-hybrid, gene14948-v1.0-hybrid, gene11307-v1.0-hybrid, gene03914-v1.0-hybrid, gene24611-v1.0-hybrid, gene34622-v1.0-hybrid, gene31806-v1.0-hybrid, gene29346-v1.0-hybrid, gene30591-v1.0-hybrid, gene13482-v1.0-hybrid, gene11380-v1.0-hybrid, gene04283-v1.0-hybrid,
gene11885-v1.0-hybrid, gene15721-v1.0-hybrid, gene30837-v1.0-hybrid, gene10268-v1.0-hybrid, gene17278-v1.0-hybrid, gene22288-v1.0-hybrid, gene17715-v1.0-hybrid, gene08726-v1.0-hybrid, gene05857-v1.0-hybrid, gene06623-v1.0-hybrid, gene15227-v1.0-hybrid, gene00965-v1.0-hybrid, gene31061-v1.0-hybrid, gene12880-v1.0-hybrid, gene18228-v1.0-hybrid, gene03639-v1.0-hybrid, gene11660-v1.0-hybrid, gene26447-v1.0-hybrid, gene12005-v1.0-hybrid, gene18492-v1.0-hybrid, gene13924-v1.0-hybrid, gene22305-v1.0-hybrid, gene12674-v1.0-hybrid, gene28982-v1.0-hybrid, gene32159-v1.0-hybrid,
gene01936-v1.0-hybrid, gene23846-v1.0-hybrid, gene14307-v1.0-hybrid, gene20138-v1.0-hybrid, gene09923-v1.0-hybrid, gene31551-v1.0-hybrid, gene27679-v1.0-hybrid, gene27824-v1.0-hybrid, gene30369-v1.0-hybrid, gene11311-v1.0-hybrid, gene09134-v1.0-hybrid, gene33971-v1.0-hybrid, gene27019-v1.0-hybrid, gene29666-v1.0-hybrid, gene27580-v1.0-hybrid, gene17091-v1.0-hybrid, gene05830-v1.0-hybrid, gene01911-v1.0-hybrid, gene04853-v1.0-hybrid, gene25981-v1.0-hybrid, gene30615-v1.0-hybrid, gene21418-v1.0-hybrid, gene26175-v1.0-hybrid, gene18828-v1.0-hybrid, gene19107-v1.0-hybrid,
gene03200-v1.0-hybrid, gene24948-v1.0-hybrid, gene32702-v1.0-hybrid, gene13101-v1.0-hybrid, gene29837-v1.0-hybrid, gene26163-v1.0-hybrid, gene25717-v1.0-hybrid, gene00712-v1.0-hybrid, gene05646-v1.0-hybrid, gene27798-v1.0-hybrid, gene17327-v1.0-hybrid, gene18001-v1.0-hybrid, gene08423-v1.0-hybrid, gene03581-v1.0-hybrid, gene30622-v1.0-hybrid, gene00340-v1.0-hybrid, gene01261-v1.0-hybrid, gene10283-v1.0-hybrid, gene06121-v1.0-hybrid, gene34239-v1.0-hybrid, gene06749-v1.0-hybrid, gene27617-v1.0-hybrid, gene29705-v1.0-hybrid, gene12864-v1.0-hybrid, gene16007-v1.0-hybrid,
gene29782-v1.0-hybrid, gene20704-v1.0-hybrid, gene00746-v1.0-hybrid, gene26880-v1.0-hybrid, gene20066-v1.0-hybrid, gene11354-v1.0-hybrid, gene19457-v1.0-hybrid, gene13120-v1.0-hybrid, gene13002-v1.0-hybrid, gene19941-v1.0-hybrid, gene03011-v1.0-hybrid, gene02306-v1.0-hybrid, gene02662-v1.0-hybrid, gene21490-v1.0-hybrid, gene13972-v1.0-hybrid, gene03724-v1.0-hybrid, gene02118-v1.0-hybrid, gene03139-v1.0-hybrid, gene00578-v1.0-hybrid, gene00467-v1.0-hybrid, gene03140-v1.0-hybrid, gene13576-v1.0-hybrid, gene06567-v1.0-hybrid, gene14040-v1.0-hybrid, gene27683-v1.0-hybrid,
gene12369-v1.0-hybrid, gene24535-v1.0-hybrid, gene25634-v1.0-hybrid, gene13466-v1.0-hybrid, gene29996-v1.0-hybrid, gene22175-v1.0-hybrid, gene31749-v1.0-hybrid, gene31126-v1.0-hybrid, gene23312-v1.0-hybrid, gene23129-v1.0-hybrid, gene30006-v1.0-hybrid, gene22818-v1.0-hybrid, gene09568-v1.0-hybrid, gene24094-v1.0-hybrid, gene24707-v1.0-hybrid, gene35156-v1.0-hybrid, gene02327-v1.0-hybrid, gene05274-v1.0-hybrid, gene18807-v1.0-hybrid, gene22786-v1.0-hybrid, gene00538-v1.0-hybrid, gene09295-v1.0-hybrid, gene24476-v1.0-hybrid, gene02305-v1.0-hybrid, gene17078-v1.0-hybrid,
gene24145-v1.0-hybrid, gene22595-v1.0-hybrid, gene34176-v1.0-hybrid, gene30445-v1.0-hybrid, gene17541-v1.0-hybrid, gene34159-v1.0-hybrid, gene32531-v1.0-hybrid, gene02313-v1.0-hybrid, gene03447-v1.0-hybrid, gene03669-v1.0-hybrid, gene01474-v1.0-hybrid, gene22104-v1.0-hybrid, gene34157-v1.0-hybrid, gene22735-v1.0-hybrid, gene00716-v1.0-hybrid, gene03479-v1.0-hybrid, gene06744-v1.0-hybrid, gene30033-v1.0-hybrid, gene24108-v1.0-hybrid, gene11039-v1.0-hybrid, gene06721-v1.0-hybrid, gene13704-v1.0-hybrid, gene27658-v1.0-hybrid, gene11328-v1.0-hybrid, gene18756-v1.0-hybrid,
gene23516-v1.0-hybrid, gene06763-v1.0-hybrid, gene28254-v1.0-hybrid, gene13815-v1.0-hybrid, gene26525-v1.0-hybrid, gene20348-v1.0-hybrid, gene31502-v1.0-hybrid, gene14937-v1.0-hybrid, gene12043-v1.0-hybrid, gene13059-v1.0-hybrid, gene21023-v1.0-hybrid, gene12936-v1.0-hybrid, gene12502-v1.0-hybrid, gene28503-v1.0-hybrid, gene03668-v1.0-hybrid, gene17843-v1.0-hybrid, gene27962-v1.0-hybrid, gene14609-v1.0-hybrid, gene22979-v1.0-hybrid, gene18780-v1.0-hybrid, gene13388-v1.0-hybrid, gene22480-v1.0-hybrid, gene11055-v1.0-hybrid, gene05755-v1.0-hybrid, gene18803-v1.0-hybrid,
gene18615-v1.0-hybrid, gene28782-v1.0-hybrid, gene15114-v1.0-hybrid, gene11653-v1.0-hybrid, gene22778-v1.0-hybrid, gene04387-v1.0-hybrid, gene32516-v1.0-hybrid, gene23466-v1.0-hybrid, gene25805-v1.0-hybrid, gene25540-v1.0-hybrid, gene19977-v1.0-hybrid, gene30928-v1.0-hybrid, gene15073-v1.0-hybrid, gene23557-v1.0-hybrid, gene18949-v1.0-hybrid, gene24631-v1.0-hybrid, gene29831-v1.0-hybrid, gene22988-v1.0-hybrid, gene27068-v1.0-hybrid, gene20217-v1.0-hybrid, gene34595-v1.0-hybrid, gene08238-v1.0-hybrid, gene11903-v1.0-hybrid, gene17052-v1.0-hybrid, gene25031-v1.0-hybrid,
gene09832-v1.0-hybrid, gene05753-v1.0-hybrid, gene34684-v1.0-hybrid, gene24625-v1.0-hybrid, gene10464-v1.0-hybrid, gene00249-v1.0-hybrid, gene30427-v1.0-hybrid, gene34919-v1.0-hybrid, gene12507-v1.0-hybrid, gene26397-v1.0-hybrid, gene25157-v1.0-hybrid, gene25007-v1.0-hybrid, gene30889-v1.0-hybrid, gene05457-v1.0-hybrid, gene24817-v1.0-hybrid, gene01280-v1.0-hybrid, gene15962-v1.0-hybrid, gene04846-v1.0-hybrid, gene28882-v1.0-hybrid, gene17752-v1.0-hybrid, gene14491-v1.0-hybrid, gene13332-v1.0-hybrid, gene15025-v1.0-hybrid, gene20119-v1.0-hybrid, gene32185-v1.0-hybrid,
gene15379-v1.0-hybrid, gene05847-v1.0-hybrid, gene02234-v1.0-hybrid, gene17431-v1.0-hybrid, gene27044-v1.0-hybrid, gene01389-v1.0-hybrid, gene12781-v1.0-hybrid, gene04842-v1.0-hybrid, gene02510-v1.0-hybrid, gene01533-v1.0-hybrid, gene13257-v1.0-hybrid, gene01260-v1.0-hybrid, gene07583-v1.0-hybrid, gene13849-v1.0-hybrid, gene08692-v1.0-hybrid, gene16506-v1.0-hybrid, gene08672-v1.0-hybrid, gene32118-v1.0-hybrid, gene28114-v1.0-hybrid, gene06603-v1.0-hybrid, gene31724-v1.0-hybrid, gene00579-v1.0-hybrid, gene06547-v1.0-hybrid, gene15841-v1.0-hybrid, gene13097-v1.0-hybrid,
gene33824-v1.0-hybrid, gene13022-v1.0-hybrid, gene11837-v1.0-hybrid, gene06750-v1.0-hybrid, gene18393-v1.0-hybrid, gene20855-v1.0-hybrid, gene25452-v1.0-hybrid, gene17713-v1.0-hybrid, gene25161-v1.0-hybrid, gene26705-v1.0-hybrid, gene17060-v1.0-hybrid, gene08474-v1.0-hybrid, gene30718-v1.0-hybrid, gene10746-v1.0-hybrid, gene26773-v1.0-hybrid, gene31280-v1.0-hybrid, gene07976-v1.0-hybrid, gene00198-v1.0-hybrid, gene24632-v1.0-hybrid, gene24110-v1.0-hybrid, gene25488-v1.0-hybrid, gene28007-v1.0-hybrid, gene08022-v1.0-hybrid, gene32473-v1.0-hybrid, gene09411-v1.0-hybrid,
gene11390-v1.0-hybrid, gene11830-v1.0-hybrid, gene01558-v1.0-hybrid, gene05510-v1.0-hybrid, gene20650-v1.0-hybrid, gene29154-v1.0-hybrid, gene04985-v1.0-hybrid, gene11409-v1.0-hybrid, gene01020-v1.0-hybrid, gene32457-v1.0-hybrid, gene01636-v1.0-hybrid, gene15113-v1.0-hybrid, gene03873-v1.0-hybrid, gene08266-v1.0-hybrid, gene12050-v1.0-hybrid, gene11495-v1.0-hybrid, gene17280-v1.0-hybrid, gene18779-v1.0-hybrid, gene10261-v1.0-hybrid, gene28842-v1.0-hybrid, gene30971-v1.0-hybrid, gene05330-v1.0-hybrid, gene28097-v1.0-hybrid, gene10232-v1.0-hybrid, gene32277-v1.0-hybrid,
gene27529-v1.0-hybrid, gene09214-v1.0-hybrid, gene32081-v1.0-hybrid, gene03202-v1.0-hybrid, gene35095-v1.0-hybrid, gene04222-v1.0-hybrid, gene12922-v1.0-hybrid, gene25612-v1.0-hybrid, gene28929-v1.0-hybrid, gene17652-v1.0-hybrid, gene24231-v1.0-hybrid, gene25746-v1.0-hybrid, gene11238-v1.0-hybrid, gene02316-v1.0-hybrid, gene31023-v1.0-hybrid, gene29007-v1.0-hybrid, gene32319-v1.0-hybrid, gene01325-v1.0-hybrid, gene27963-v1.0-hybrid, gene25318-v1.0-hybrid, gene07363-v1.0-hybrid, gene04218-v1.0-hybrid, gene22250-v1.0-hybrid, gene01162-v1.0-hybrid, gene28261-v1.0-hybrid,
gene12351-v1.0-hybrid, gene18302-v1.0-hybrid, gene11559-v1.0-hybrid, gene26752-v1.0-hybrid, gene27911-v1.0-hybrid, gene14801-v1.0-hybrid, gene15230-v1.0-hybrid, gene09875-v1.0-hybrid, gene25616-v1.0-hybrid, gene03007-v1.0-hybrid, gene09210-v1.0-hybrid, gene30483-v1.0-hybrid, gene03068-v1.0-hybrid, gene12317-v1.0-hybrid, gene21942-v1.0-hybrid, gene21837-v1.0-hybrid, gene15109-v1.0-hybrid, gene08648-v1.0-hybrid, gene20925-v1.0-hybrid, gene06077-v1.0-hybrid, gene21065-v1.0-hybrid, gene30399-v1.0-hybrid, gene16132-v1.0-hybrid, gene07029-v1.0-hybrid, gene31404-v1.0-hybrid,
gene09254-v1.0-hybrid, gene00100-v1.0-hybrid, gene04322-v1.0-hybrid, gene24681-v1.0-hybrid, gene03004-v1.0-hybrid, gene00907-v1.0-hybrid, gene14788-v1.0-hybrid, gene20491-v1.0-hybrid, gene27150-v1.0-hybrid, gene32701-v1.0-hybrid, gene06893-v1.0-hybrid, gene05855-v1.0-hybrid, gene08431-v1.0-hybrid, gene26265-v1.0-hybrid, gene09122-v1.0-hybrid, gene08817-v1.0-hybrid, gene28525-v1.0-hybrid, gene15724-v1.0-hybrid, gene30511-v1.0-hybrid, gene01757-v1.0-hybrid, gene01451-v1.0-hybrid, gene26706-v1.0-hybrid, gene20458-v1.0-hybrid, gene16414-v1.0-hybrid, gene16527-v1.0-hybrid,
gene30279-v1.0-hybrid, gene16509-v1.0-hybrid, gene00647-v1.0-hybrid, gene34472-v1.0-hybrid, gene24715-v1.0-hybrid, gene29532-v1.0-hybrid, gene13661-v1.0-hybrid, gene13609-v1.0-hybrid, gene20185-v1.0-hybrid, gene19968-v1.0-hybrid, gene13027-v1.0-hybrid, gene28746-v1.0-hybrid, gene08705-v1.0-hybrid, gene34558-v1.0-hybrid, gene16607-v1.0-hybrid, gene10844-v1.0-hybrid, gene03326-v1.0-hybrid, gene34553-v1.0-hybrid, gene26046-v1.0-hybrid, gene06929-v1.0-hybrid, gene24219-v1.0-hybrid, gene09496-v1.0-hybrid, gene29145-v1.0-hybrid, gene31436-v1.0-hybrid, gene27289-v1.0-hybrid,
gene23796-v1.0-hybrid, gene32469-v1.0-hybrid, gene21327-v1.0-hybrid, gene24003-v1.0-hybrid, gene23350-v1.0-hybrid, gene20240-v1.0-hybrid, gene30494-v1.0-hybrid, gene27016-v1.0-hybrid, gene16413-v1.0-hybrid, gene00235-v1.0-hybrid, gene20572-v1.0-hybrid, gene23175-v1.0-hybrid, gene12438-v1.0-hybrid, gene03578-v1.0-hybrid, gene10345-v1.0-hybrid, gene17801-v1.0-hybrid, gene25588-v1.0-hybrid, gene20309-v1.0-hybrid, gene26179-v1.0-hybrid, gene23172-v1.0-hybrid, gene29043-v1.0-hybrid, gene06178-v1.0-hybrid, gene28409-v1.0-hybrid, gene08162-v1.0-hybrid, gene30032-v1.0-hybrid,
gene01818-v1.0-hybrid, gene12501-v1.0-hybrid, gene11620-v1.0-hybrid, gene30229-v1.0-hybrid, gene12876-v1.0-hybrid, gene27879-v1.0-hybrid, gene09262-v1.0-hybrid, gene06171-v1.0-hybrid, gene01828-v1.0-hybrid, gene27901-v1.0-hybrid, gene30789-v1.0-hybrid, gene12012-v1.0-hybrid, gene09111-v1.0-hybrid, gene22343-v1.0-hybrid, gene04272-v1.0-hybrid, gene25948-v1.0-hybrid, gene26342-v1.0-hybrid, gene09882-v1.0-hybrid, gene21459-v1.0-hybrid, gene02268-v1.0-hybrid, gene00582-v1.0-hybrid

Regulon: gene06790-v1.0-hybrid targets
